Lipid IV(A) biosynthesis in Bathycoccus prasinos

Class: Glycolipid biosynthesis. Proteins placed by automatic annotation (unreviewed entries).

Sub-pathway: lipid IV(A) from (3R)-3-hydroxytetradecanoyl-[acyl-carrier-protein] and UDP-N-acetyl-alpha-D-glucosamine
Step 2 of 6: UDP-3-O-acyl-N-acetylglucosamine deacetylase (EC 3.5.1.108). Genes: Bathy05g01140 (K8EEM8)
  a UDP-3-O-[(3R)-3-hydroxyacyl]-N-acetyl-alpha-D-glucosamine + H2O = a UDP-3-O-[(3R)-3-hydroxyacyl]-alpha-D-glucosamine + acetate [RHEA:67816]
